Pathway: Cobalamin transport and metabolism - Janibacter sp. YB324
KEGG pathway jay04980
Organism: Janibacter sp. YB324 (Prokaryotes > Bacteria > Actinomycetota > Janibacter)
Genes are placed on KEGG's reference pathway by orthology. The organism may not use every step.
Only part of this genome's gene assignments is listed here.
Class: Organismal Systems > Digestive system

[Interactions and regulation (reference wiring, genes placed by orthology)]
- H7A72_04255 [MMAB] activates Cob(II)alamin by binding.
- Cobamide coenzyme activates scpA/H7A72_02960 [MUT].
- Cobamide coenzyme binds meaB.
- meaB binds scpA/H7A72_02960 [MUT].

[Genes]
- metH (H7A72_08080): methionine synthase [K00548; EC 2.1.1.13]
- H7A72_04255: cob(I)yrinic acid a,c-diamide adenosyltransferase [K00798; EC 2.5.1.17]
- H7A72_02960: methylmalonyl-CoA mutase small subunit [K01847; EC 5.4.99.2]
- scpA (H7A72_02965): methylmalonyl-CoA mutase [K01847; EC 5.4.99.2]
- meaB (H7A72_02970): GTPase [K07588; EC 3.6.5.-]
- meaB (H7A72_04330): GTPase [K07588; EC 3.6.5.-]
